Lysine biosynthesis in Naumovozyma castellii
Subsystem of Naumovozyma_castellii (Yeast-Species-GEMs, models), a genome-scale metabolic model of Naumovozyma castellii. It holds 16 reactions and 15 genes.

1. aspartate kinase (r_0215), EC 2.7.2.4
   ATP + L-aspartate -> 4-phospho-L-aspartate + ADP  (cytoplasm)
   Genes: G0VFW2_NAUCC

2. aspartate-semialdehyde dehydrogenase (r_0219), EC 1.2.1.11
   4-phospho-L-aspartate + H+ + NADPH -> L-aspartate 4-semialdehyde + NADP(+) + phosphate  (cytoplasm)
   Genes: G0VBU8_NAUCC

3. homoserine dehydrogenase (NADH) (r_0546), EC 1.1.1.3
   H+ + L-aspartate 4-semialdehyde + NADH -> L-homoserine + NAD  (cytoplasm)
   Genes: G0V6U9_NAUCC

4. homoserine dehydrogenase (NADP) (r_0547), EC 1.1.1.3
   H+ + L-aspartate 4-semialdehyde + NADPH -> L-homoserine + NADP(+)  (cytoplasm)
   Genes: G0V6U9_NAUCC

5. homocitrate synthase (r_0543), EC 2.3.3.14
   2-oxoglutarate + acetyl-CoA + H2O -> coenzyme A + H+ + homocitrate  (nucleus)
   Genes: NCAS0E03640 or NCAS0E03640

6. homocitrate synthase (r_1838), EC 2.3.3.14
   2-oxoglutarate + acetyl-CoA + H2O -> coenzyme A + H+ + homocitrate  (mitochondrion)
   Genes: NCAS0E03640 or NCAS0E03640

7. 2-methylcitrate dehydratase (r_0027), EC 4.2.1.36
   homocitrate <-> but-1-ene-1,2,4-tricarboxylic acid + H2O  (mitochondrion)
   Genes: G0VBM4_NAUCC

8. homoacontinate hydratase (r_0542), EC 4.2.1.36
   but-1-ene-1,2,4-tricarboxylic acid + H2O <-> homoisocitrate  (mitochondrion)
   Genes: G0VBM4_NAUCC or G0V6Q4_NAUCC or G0VG80_NAUCC

9. homoisocitrate dehydrogenase (r_0545), EC 1.1.1.87
   homoisocitrate + NAD -> 2-oxoadipic acid + carbon dioxide + H+ + NADH  (mitochondrion)
   Genes: G0V9U2_NAUCC

10. 2-aminoadipate transaminase (r_0018), EC 2.6.1.39, 2.6.1.57, 2.6.1.7
   2-oxoadipic acid + L-glutamate <-> 2-oxoglutarate + L-2-aminoadipate  (cytoplasm)
   Genes: G0V651_NAUCC or G0VF72_NAUCC or G0V7N2_NAUCC

11. phenylalanine transaminase (r_0851), EC 2.6.1.39, 2.6.1.57
   2-oxoglutarate + L-phenylalanine <-> keto-phenylpyruvate + L-glutamate  (cytoplasm)
   Genes: G0VF72_NAUCC

12. saccharopine dehydrogenase (NADP, L-glutamate forming) (r_0989), EC 1.5.1.10
   H+ + L-allysine + L-glutamate + NADPH -> H2O + L-saccharopine + NADP(+)  (cytoplasm)
   Genes: G0V6M9_NAUCC

13. saccharopine dehydrogenase (NAD, L-lysine forming) (r_0988), EC 1.5.1.7
   H2O + L-saccharopine + NAD -> 2-oxoglutarate + H+ + L-lysine + NADH  (cytoplasm)
   Genes: G0V7H5_NAUCC

14. tryptophan transaminase (r_1056), EC 2.6.1.39, 2.6.1.57
   2-oxoglutarate + L-tryptophan -> indole-3-pyruvate + L-glutamate  (cytoplasm)
   Genes: G0VF72_NAUCC

15. tyrosine transaminase (r_1063), EC 2.6.1.39, 2.6.1.57
   3-(4-hydroxyphenyl)pyruvate + L-glutamate <-> 2-oxoglutarate + L-tyrosine  (cytoplasm)
   Genes: G0VF72_NAUCC

16. L-aminoadipate-semialdehyde dehydrogenase (NADPH) (r_0678), EC 1.2.1.31, 1.2.1.95, 2.7.8.7
   ATP + H+ + L-2-aminoadipate + NADPH -> AMP + diphosphate + L-allysine + NADP(+)  (cytoplasm)
   Genes: G0VJU1_NAUCC and G0VEW7_NAUCC